Peptidoglycan degradation in Acerihabitans arboris

Class: Cell wall degradation. Proteins placed by automatic annotation (unreviewed entries).

Member. Genes: mpaA (GRH90_06330, A0A845SC96)
  L-alanyl-gamma-D-glutamyl-meso-2,6-diaminopimelate + H2O = L-alanyl-D-glutamate + meso-2,6-diaminopimelate [RHEA:28398]
